One subsystem of KBase model GCF_000025125.1, a genome-scale metabolic model of Candidatus Atelocyanobacterium thalassa isolate ALOHA: 43 reactions and 33 genes.
The model file names no subsystems; reactions are grouped by the subsystem or pathway that their identifiers have in BiGG, VMH, KEGG or MetaCyc, so a group may be only a fragment of its pathway.

1. Magnesium-protoporphyrin IX chelatase, EC 6.6.1.1
   H2O + ATP + Mg + Protoporphyrin <-> ADP + Phosphate + 3 H+ + Mg-protoporphyrin IX  (cytosol)
   Genes: UCYN_RS00030 or UCYN_RS01725 or UCYN_RS05145

2. S-adenosyl-L-methionine:magnesium-protoporphyrin-IX O-methyltransferase, EC 2.1.1.11
   S-Adenosyl-L-methionine + Mg-protoporphyrin IX <-> S-Adenosyl-homocysteine + Mg-Protoporphyrin IX 13-monomethyl ester  (cytosol)
   Genes: UCYN_RS03760

3. cobalt-precorrin-4 methyltransferase, EC 2.1.1.133
   S-Adenosyl-L-methionine + Cobalt-precorrin 4 <-> S-Adenosyl-homocysteine + H+ + Cobalt-precorrin 5  (cytosol)
   Genes: UCYN_RS05720

4. S-Adenosyl-L-methionine:precorrin-4 C20-methyltransferase, EC 2.1.1.130
   S-Adenosyl-L-methionine + Precorrin 2 <-> S-Adenosyl-homocysteine + H+ + Precorrin 3A  (cytosol)
   Genes: UCYN_RS01495

5. S-adenosyl-L-methionine:precorrin-4 C11 methyltransferase, EC 2.1.1.133
   S-Adenosyl-L-methionine + Precorrin 4 <-> S-Adenosyl-homocysteine + H+ + Precorrin 5  (cytosol)
   Genes: UCYN_RS05720

6. S-Adenosyl-L-methionine:precorrin-3B C17-methyltransferase, EC 2.1.1.131
   S-Adenosyl-L-methionine + Precorrin 3B <-> S-Adenosyl-homocysteine + 2 H+ + Precorrin 4  (cytosol)
   Genes: UCYN_RS02210

7. precorrin-3B C17-methyltransferase, EC 2.1.1.131
   S-Adenosyl-L-methionine + Cobalt-precorrin 3 <-> S-Adenosyl-homocysteine + Cobalt-precorrin 4  (cytosol)
   Genes: UCYN_RS02210

8. magnesium-protoporphyrin-IX 13-monomethyl ester,NADPH:oxygen oxidoreductase (hydroxylating), EC 1.14.13.81
   NADPH + O2 + H+ + Mg-Protoporphyrin IX 13-monomethyl ester <-> H2O + NADP + 13(1)-Hydroxy-Mg-protoporphyrin IX 13-monomethyl ester  (cytosol)
   Genes: UCYN_RS05555 and UCYN_RS04145

9. magnesium-protoporphyrin-IX 13-monomethyl ester,NADPH:oxygen oxidoreductase (hydroxylating), EC 1.14.13.81
   NADPH + O2 + H+ + 13(1)-Hydroxy-Mg-protoporphyrin IX 13-monomethyl ester <-> 2 H2O + NADP + 13(1)-Oxo-Mg-protoporphyrin IX 13-monomethyl ester  (cytosol)
   Genes: UCYN_RS05555 and UCYN_RS04145

10. magnesium-protoporphyrin-IX 13-monomethyl ester,NADPH:oxygen oxidoreductase (hydroxylating), EC 1.14.13.81
   NADPH + O2 + 13(1)-Oxo-Mg-protoporphyrin IX 13-monomethyl ester <-> 2 H2O + NADP + Divinylprotochlorophyllide  (cytosol)
   Genes: UCYN_RS05555 and UCYN_RS04145

11. Uroporphyrinogen I carboxy-lyase, EC 4.1.1.37
   4 H+ + UroporphyrinogenI <-> 4 CO2 + CoproporphyrinogenI  (cytosol)
   Genes: UCYN_RS01570

12. ATP-dependent ferredoxin:protochlorophyllide-a 7,8-oxidoreductase, EC 1.18.-.-, 1.3.7.7
   H2O + ATP + H+ + Protochlorophyllide <-> ADP + Phosphate + Chlorophyllide  (cytosol)
   Genes: UCYN_RS03675 or UCYN_RS02430 or UCYN_RS03670

13. chlorophyllide-a:phytyl-diphosphate phytyltransferase, EC 2.5.1.62
   H+ + Chlorophyllide + Phytyl diphosphate <-> PPi + Chlorophyll a  (cytosol)
   Genes: UCYN_RS04185

14. ATP:cob(I)yrinic acid-a,c-diamide Cobeta-adenosyltransferase, EC 2.5.1.17
   ATP + H+ + Cob(I)yrinate diamide <-> Triphosphate + Adenosyl cobyrinate diamide  (cytosol)
   Genes: UCYN_RS01705

15. ATP:cobinamide Cobeta-adenosyltransferase, EC 2.5.1.17
   ATP + H+ + Cobinamide <-> Triphosphate + Adenosyl cobinamide  (cytosol)
   Genes: UCYN_RS01705

16. Adenosyl cobinamide kinase, EC 2.7.1.156
   ATP + Adenosyl cobinamide <-> ADP + H+ + Adenosyl cobinamide phosphate  (cytosol)
   Genes: UCYN_RS05405

17. adenosylcobyric acid:(R)-1-aminopropan-2-yl phosphate ligase, EC 6.3.1.10
   ATP + (R)-1-Aminopropan-2-yl phosphate + Adenosylcobyric acid <-> ADP + Phosphate + H+ + Adenosyl cobinamide phosphate  (cytosol)
   Genes: UCYN_RS04775

18. Adenosyl cobinamide phosphate guanyltransferase, EC 2.7.7.62
   GTP + Adenosyl cobinamide phosphate <-> PPi + H+ + Adenosylcobinamide-GDP  (cytosol)
   Genes: UCYN_RS05405

19. Adenosylcobalamin 5'-phosphate synthase, EC 2.7.8.26
   alpha-Ribazole + Adenosylcobinamide-GDP <-> H+ + GMP + Calomide  (cytosol)
   Genes: UCYN_RS05845

20. rxn04413, EC 2.7.1.156
   GTP + Adenosyl cobinamide <-> GDP + H+ + Adenosyl cobinamide phosphate  (cytosol)
   Genes: UCYN_RS05405

21. adenosylcobyric acid:(R)-1-aminopropan-2-ol ligase (ADP-forming), EC 6.3.1.10
   ATP + 1-Aminopropan-2-ol + Adenosylcobyric acid <-> ADP + Phosphate + H+ + Adenosyl cobinamide  (cytosol)
   Genes: UCYN_RS04775

22. adenosylcobyric acid synthase (glutamine-hydrolysing), EC 6.3.5.10
   4 H2O + 4 ATP + 4 L-Glutamine + Adenosyl cobyrinate diamide <-> 4 ADP + 4 Phosphate + 4 L-Glutamate + 4 H+ + Adenosylcobyric acid  (cytosol)
   Genes: UCYN_RS03685

23. L-Glutamate:tRNA(Glu) ligase (AMP-forming), EC 6.1.1.17, 6.1.1.24
   ATP + L-Glutamate + tRNA-Glu -> PPi + AMP + H+ + L-Glutamyl-tRNA-Glu  (cytosol)
   Genes: UCYN_RS04330

24. L-glutamate-semialdehyde: NADP+ oxidoreductase(L-glutamyl-tRNA(Glu)-forming), EC 1.2.1.70
   NADPH + H+ + L-Glutamyl-tRNA-Glu <-> NADP + L-Glutamate1-semialdehyde + tRNA-Glu  (cytosol)
   Genes: UCYN_RS04405

25. (S)-4-Amino-5-oxopentanoate 4,5-aminomutase, EC 5.4.3.8
   5-Aminolevulinate <-> L-Glutamate1-semialdehyde  (cytosol)
   Genes: UCYN_RS02705

26. 5-aminolevulinate hydro-lyase (adding 5-aminolevulinate and cyclizing; porphobilinogen-forming), EC 4.2.1.24
   2 5-Aminolevulinate -> 2 H2O + H+ + Porphobilinogen  (cytosol)
   Genes: UCYN_RS01085

27. porphobilinogen:(4-[2-carboxyethyl]-3-[carboxymethyl]pyrrol-2-yl)methyltransferase (hydrolysing), EC 2.5.1.61, 4.3.1.8
   H2O + 4 Porphobilinogen -> 4 NH3 + Hydroxymethylbilane  (cytosol)
   Genes: UCYN_RS04595

28. Hydroxymethylbilane hydro-lyase(cyclizing), EC 4.2.1.75
   Hydroxymethylbilane <-> H2O + UroporphyrinogenIII  (cytosol)
   Genes: UCYN_RS04555

29. Uroporphyrinogen-III carboxy-lyase, EC 4.1.1.37
   4 H+ + UroporphyrinogenIII <-> 4 CO2 + CoproporphyrinogenIII  (cytosol)
   Genes: UCYN_RS01570

30. coproporphyrinogen-III:S-adenosyl-L-methionine oxidoreductase(decarboxylating), EC 1.3.98.3, 1.3.99.22
   2 S-Adenosyl-L-methionine + CoproporphyrinogenIII <-> 2 CO2 + 2 L-Methionine + ProtoporphyrinogenIX + 2 5'-Deoxyadenosine  (cytosol)
   Genes: UCYN_RS05550

31. Coproporphyrinogen:oxygen oxidoreductase(decarboxylating), EC 1.3.3.3
   O2 + 2 H+ + CoproporphyrinogenIII <-> 2 H2O + 2 CO2 + ProtoporphyrinogenIX  (cytosol)
   Genes: UCYN_RS05665

32. L-threonine-O-3-phosphate carboxy-lyase, EC 4.1.1.81
   H+ + L-Threonine phosphate -> CO2 + (R)-1-Aminopropan-2-yl phosphate  (cytosol)
   Genes: UCYN_RS01420

33. precorrin-8X methylmutase, EC 5.4.1.2, 5.4.99.60
   2 H+ + Cobalt-precorrin 8 <-> Cobyrinate  (cytosol)
   Genes: UCYN_RS03600

34. Nicotinate-nucleotide:dimethylbenzimidazole phospho-D-ribosyltransferase, EC 2.4.2.21
   Nicotinate ribonucleotide + Dimethylbenzimidazole <-> H+ + Niacin + alpha-Ribazole 5'-phosphate  (cytosol)
   Genes: UCYN_RS01810

35. alpha-ribazole 5-phosphate phosphatase, EC 3.1.3.73
   H2O + alpha-Ribazole 5'-phosphate -> Phosphate + alpha-Ribazole  (cytosol)

36. Precorrin 8X 11,12-methylmutase, EC 5.4.1.2, 5.4.99.61
   3 H+ + Precorrin 8 <-> Hydrogenobyrinate  (cytosol)
   Genes: UCYN_RS03600

37. Fe(II):oxygen oxidoreductase, EC 1.16.3.1
   2 H2O + 4 fe3 -> O2 + 4 H+ + 4 Fe2+  (cytosol)

38. protoheme ferro-lyase (protoporphyrin-forming), EC 4.99.1.1
   Protoporphyrin + Fe2+ <-> Heme + 2 H+  (cytosol)
   Genes: UCYN_RS03185

39. protoheme IX farnesyltransferase, EC 2.5.1.-
   H2O + Heme + Farnesyldiphosphate <-> PPi + H+ + hemeO  (cytosol)
   Genes: UCYN_RS02480

40. S-Adenosyl-L-methionine:uroporphyrin-III C-methyltransferase, EC 4.99.1.4
   Sirohydrochlorin + Fe2+ -> 2 H+ + Siroheme  (cytosol)

41. S-Adenosyl-L-methionine:uroporphyrin-III C-methyltransferase, EC 1.3.1.76
   NAD + Precorrin 2 -> NADH + 2 H+ + Sirohydrochlorin  (cytosol)

42. sirohydrochlorin cobalt-lyase, EC 4.99.1.3
   Co2+ + Sirohydrochlorin <-> 2 H+ + Cobalt-precorrin 2  (cytosol)
   Genes: UCYN_RS02530

43. Protoporphyrinogen-IX:oxygen oxidoreductase, EC 1.3.3.4
   6 H2O + 2 Protoporphyrin -> 3 O2 + 2 ProtoporphyrinogenIX  (cytosol)

Genes: UCYN_RS00030, UCYN_RS01725, UCYN_RS05145, UCYN_RS01570, UCYN_RS03675, UCYN_RS02430, UCYN_RS03670, UCYN_RS05720, UCYN_RS04775, UCYN_RS01495, UCYN_RS04595, UCYN_RS04555, UCYN_RS01705, UCYN_RS04185, UCYN_RS04330, UCYN_RS01085, UCYN_RS01420, UCYN_RS05405, UCYN_RS02705, UCYN_RS03685, UCYN_RS03600, UCYN_RS05555, UCYN_RS04145, UCYN_RS05550, UCYN_RS02480, UCYN_RS02530, UCYN_RS05665, UCYN_RS05845, UCYN_RS02210, UCYN_RS01810, UCYN_RS04405, UCYN_RS03185, UCYN_RS03760

Subsystem: Porphyrin and chlorophyll metabolism